Glycolysis in Limnobaculum parvum HYN0051

Genome GCF_003096015.2 (Gammaproteobacteria); 11 of 18 orthologous groups present.

- Pgi, Glucose-6-phosphate isomerase (COG0166; EC 5.3.1.9): HYN51_RS13770 (WP_108900547.1, 547 aa)
  alpha-D-glucose 6-phosphate = beta-D-fructose 6-phosphate
- PfkA, 6-phosphofructokinase, ATP- or PPi-dependent (COG0205; EC 2.7.1.11;EC 2.7.1.90): HYN51_RS14820 (WP_108900724.1, 320 aa)
  beta-D-fructose 6-phosphate + ATP = beta-D-fructose 1,6-bisphosphate + ADP + H(+); beta-D-fructose 6-phosphate + diphosphate = beta-D-fructose 1,6-bisphosphate + phosphate + H(+)
- RbsK, 6-phosphofructokinase, ribokinase family (COG0524; EC 2.7.1.11): HYN51_RS01475 (WP_108901225.1, 309 aa), HYN51_RS10765 (WP_230513970.1, 321 aa), HYN51_RS12575 (WP_108900345.1, 326 aa), HYN51_RS14740 (WP_108900712.1, 310 aa)
  beta-D-fructose 6-phosphate + ATP = beta-D-fructose 1,6-bisphosphate + ADP + H(+)
- Fba, Fructose bisphosphate aldolase, class II (COG0191; EC 4.1.2.13): HYN51_RS02530 (WP_108901403.1, 358 aa)
  beta-D-fructose 1,6-bisphosphate = D-glyceraldehyde 3-phosphate + dihydroxyacetone phosphate
- TpiA, Triosephosphate isomerase (COG0149; EC 5.3.1.1): HYN51_RS14815 (WP_108900723.1, 255 aa)
  D-glyceraldehyde 3-phosphate = dihydroxyacetone phosphate
- GapA, Glyceraldehyde-3-phosphate dehydrogenase (COG0057; EC 1.2.1.12): HYN51_RS03900 (WP_108901642.1, 353 aa), HYN51_RS06025 (WP_108899188.1, 331 aa)
  D-glyceraldehyde 3-phosphate + phosphate + NAD(+) = (2R)-3-phospho-glyceroyl phosphate + NADH + H(+)
- Pgk, 3-phosphoglycerate kinase (COG0126; EC 2.7.2.3): HYN51_RS02525 (WP_108901402.1, 387 aa)
  (2R)-3-phosphoglycerate + ATP = (2R)-3-phospho-glyceroyl phosphate + ADP
- GpmA, Phosphoglycerate mutase, BPG-dependent (COG0588; EC 5.4.2.11): HYN51_RS09020 (WP_108899733.1, 250 aa)
  (2R)-2-phosphoglycerate = (2R)-3-phosphoglycerate
- GpmI, Phosphoglycerate mutase, BPG-independent (COG0696; EC 5.4.2.12): HYN51_RS14875 (WP_108900734.1, 514 aa)
  (2R)-2-phosphoglycerate = (2R)-3-phosphoglycerate
- Eno, Enolase (COG0148; EC 4.2.1.11): HYN51_RS10815 (WP_108900029.1, 433 aa)
  (2R)-2-phosphoglycerate = phosphoenolpyruvate + H2O
- PykF, Pyruvate kinase (COG0469; EC 2.7.1.40): HYN51_RS07470 (WP_108899448.1, 470 aa), HYN51_RS08025 (WP_108899552.1, 480 aa)
  pyruvate + ATP = phosphoenolpyruvate + ADP + H(+)
Not found in this genome: Glk (COG0837), Hxk (COG5026), OxdD (COG2140), Pfk2 (COG4809), Fba1 (COG3588), FbaB (COG1830), ApgM (COG3635)
